Organism: Mangrovibacterium marinum. Proteins placed by automatic annotation (unreviewed entries).

Sub-pathway: (R)-pantoate from 3-methyl-2-oxobutanoate
Step 1 of 2: 3-methyl-2-oxobutanoate hydroxymethyltransferase (EC 2.1.2.11). Genes: panB (C8N47_10840, A0A2T5C1I1)
  (6R)-5,10-methylene-5,6,7,8-tetrahydrofolate + 3-methyl-2-oxobutanoate + H2O = 2-dehydropantoate + (6S)-5,6,7,8-tetrahydrofolate [RHEA:11824]
Step 2 of 2: 2-dehydropantoate 2-reductase (EC 1.1.1.169). Genes: C8N47_102225 (A0A2T5C5Q0)
  (R)-pantoate + NADP(+) = 2-dehydropantoate + NADPH + H(+) [RHEA:16233]

Sub-pathway: beta-alanine from L-aspartate
Step 1 of 1: aspartate 1-decarboxylase (EC 4.1.1.11). Genes: panD (C8N47_106141, A0A2T5C2T3)
  L-aspartate + H(+) = beta-alanine + CO2 [RHEA:19497]

Sub-pathway: (R)-pantothenate from (R)-pantoate and beta-alanine
Step 1 of 1: pantoate--beta-alanine ligase (AMP-forming) (EC 6.3.2.1). Genes: panC (C8N47_106142, A0A2T5C2X2)
  (R)-pantoate + beta-alanine + ATP = (R)-pantothenate + AMP + diphosphate + H(+) [RHEA:10912]

Pathway: (R)-pantothenate biosynthesis (cofactor biosynthesis) in Mangrovibacterium marinum.
